PpGpp biosynthesis in Stackebrandtia nassauensis DSM 44728

Class: Purine metabolism. Proteins placed by automatic annotation (unreviewed entries).

Sub-pathway: ppGpp from GTP
Step 1 of 2: GTP diphosphokinase (EC 2.7.6.5). Genes: Snas_3821 (D3PYP4)
  GTP + ATP = guanosine 3'-diphosphate 5'-triphosphate + AMP [RHEA:22088]
